Organism: Marchantia polymorpha
Source: MapMan bin assignment (MapMan store resource 538)

Transcriptional regulator (1):
mapoly0039s0094

Acyl-CoA synthetase (1):
mapoly0014s0059

Hydroxyalkyl alpha-pyrone synthase (1):
mapoly0014s0122

Tetraketide alpha-pyrone reductase (2):
mapoly0028s0037, mapoly0077s0025

Long-chain fatty acid hydroxylase (3):
mapoly0005s0090, mapoly0050s0016, mapoly0063s0016

MapMan bin: Cell wall organisation > sporopollenin > biosynthesis
Identifier: 21.8.1
Parent bin: Cell wall organisation > sporopollenin
Child terms with annotated genes: Cell wall organisation > sporopollenin > biosynthesis > transcriptional regulator (MS1) (1); Cell wall organisation > sporopollenin > biosynthesis > acyl-CoA synthetase (ACS5) (1); Cell wall organisation > sporopollenin > biosynthesis > hydroxyalkyl alpha-pyrone synthase (PKS) (1); Cell wall organisation > sporopollenin > biosynthesis > tetraketide alpha-pyrone reductase (TKPR) (2); Cell wall organisation > sporopollenin > biosynthesis > long-chain fatty acid hydroxylase (CYP704B) (3)
